Organism: Anaerobacillus arseniciselenatis. Proteins placed by automatic annotation (unreviewed entries).

Sub-pathway: (S)-lactate from pyruvate
Step 1 of 1: L-lactate dehydrogenase (EC 1.1.1.27). Genes: ldh (BKP35_03685, A0A1S2LV97)
  (S)-lactate + NAD(+) = pyruvate + NADH + H(+) [RHEA:23444]

Pathway: pyruvate fermentation to lactate (fermentation) in Anaerobacillus arseniciselenatis.
